Pathway: Aminobenzoate degradation - Amycolatopsis bartoniae
KEGG pathway abar00627
Organism: Amycolatopsis bartoniae (Prokaryotes > Bacteria > Actinomycetota > Amycolatopsis)
The steps and any description are KEGG's general ones. This genome's genes are matched to them by orthology.
Class: Metabolism > Xenobiotics biodegradation and metabolism

[Reactions]
- Benzoyl phosphate => Benzoate. Benzoyl phosphate + H2O <=> Benzoate + Orthophosphate (R01421, EC 3.6.1.7). Catalysed by acylphosphatase: AMYBAR_001556.
- 3,4-Dihydroxybenzoate => 4-Carboxy-2-hydroxymuconate semialdehyde. 3,4-Dihydroxybenzoate + Oxygen <=> 4-Carboxy-2-hydroxymuconate semialdehyde (R01632, EC 1.13.11.8). Catalysed by protocatechuate 4,5-dioxygenase, alpha chain: AMYBAR_001161; protocatechuate 4,5-dioxygenase, beta chain: AMYBAR_002585.
- Vanillate => 3,4-Dihydroxybenzoate. Vanillate + Tetrahydrofolate <=> 3,4-Dihydroxybenzoate + 5-Methyltetrahydrofolate (R10136, EC 2.1.1.341). Catalysed by vanillate/3-O-methylgallate O-demethylase: AMYBAR_002610, AMYBAR_002612.
- 4-Nitrophenol => p-Benzoquinone. p-Benzoquinone + Nitrite + NADP+ + H2O <=> 4-Nitrophenol + Oxygen + NADPH + H+ (R05258, EC 1.14.13.167). Catalysed by 4-nitrocatechol/4-nitrophenol 4-monooxygenase: AMYBAR_003347.
- 4-Hydroxybenzaldehyde => 4-Hydroxybenzoate. 4-Hydroxybenzaldehyde + NAD+ + H2O <=> 4-Hydroxybenzoate + NADH + H+ (R01293, EC 1.2.1.28). Catalysed by benzaldehyde dehydrogenase (NAD): AMYBAR_004327, AMYBAR_004860.
- 4-Hydroxyphenylglyoxylate => 4-Hydroxybenzaldehyde. 4-Hydroxyphenylglyoxylate <=> 4-Hydroxybenzaldehyde + CO2 (R02672, EC 4.1.1.7). Catalysed by benzoylformate decarboxylase: mdlC (AMYBAR_002616), AMYBAR_003824, mdlC (AMYBAR_006773).
- Links Ferulate and Feruloyl-CoA. Ferulate + CoA + ATP <=> Feruloyl-CoA + Products of ATP breakdown (R05744, EC 6.2.1.34). Catalysed by trans-feruloyl-CoA synthase: AMYBAR_004858.
- alpha-Oxo-benzeneacetic acid => Benzaldehyde. alpha-Oxo-benzeneacetic acid <=> Benzaldehyde + CO2 (R01764, EC 4.1.1.7). Catalysed by benzoylformate decarboxylase: mdlC, AMYBAR_003824.
- Benzaldehyde => Benzoate. Benzaldehyde + NAD+ + H2O <=> Benzoate + NADH + H+ (R01419, EC 1.2.1.28). Catalysed by benzaldehyde dehydrogenase (NAD): AMYBAR_004327, AMYBAR_004860.
- Phenol => 4-Hydroxybenzoate. 4-Hydroxybenzoate <=> Phenol + CO2 (R01238, EC 4.1.1.61). Catalysed by vanillate/4-hydroxybenzoate decarboxylase subunit C: AMYBAR_006108; flavin prenyltransferase: AMYBAR_006109; vanillate/4-hydroxybenzoate decarboxylase subunit D: AMYBAR_006107.
- Crotonoyl-CoA => (S)-3-Hydroxybutanoyl-CoA. (S)-3-Hydroxybutanoyl-CoA <=> Crotonoyl-CoA + H2O (R03026, EC 4.2.1.17). Catalysed by enoyl-CoA hydratase: AMYBAR_000491, AMYBAR_002435, AMYBAR_003969, AMYBAR_004037, AMYBAR_004659, AMYBAR_004668, AMYBAR_006134.
- Thiobenzamide => Thiobenzamide S-oxide. Thiobenzamide + Oxygen + NADPH + H+ <=> Thiobenzamide S-oxide + NADP+ + H2O (R07836, EC 1.14.13.-). Catalysed by monooxygenase: AMYBAR_003020.
- Thiobenzamide S-oxide => Thiobenzamide S,S-dioxide. Thiobenzamide S-oxide + NADPH + H+ + Oxygen <=> Thiobenzamide S,S-dioxide + NADP+ + H2O (R07837, EC 1.14.13.-). Catalysed by monooxygenase: AMYBAR_003020.
- Benzamide => Benzoate. Benzamide + H2O <=> Benzoate + Ammonia (R05590, EC 3.5.1.4). Catalysed by amidase: AMYBAR_001217, AMYBAR_001447, AMYBAR_002138, AMYBAR_003664, AMYBAR_004692, AMYBAR_004930, AMYBAR_006447.
- 3-O-Methylgallate => 2-Pyrone-4,6-dicarboxylate. 3-O-Methylgallate + Oxygen <=> 2-Pyrone-4,6-dicarboxylate + Methanol (R04280, EC 1.13.11.8). Catalysed by protocatechuate 4,5-dioxygenase, alpha chain: AMYBAR_001161; protocatechuate 4,5-dioxygenase, beta chain: AMYBAR_002585.
- 2-Pyrone-4,6-dicarboxylate => (1E)-4-Oxobut-1-ene-1,2,4-tricarboxylate. 2-Pyrone-4,6-dicarboxylate + H2O <=> (1E)-4-Oxobut-1-ene-1,2,4-tricarboxylate (R04277, EC 3.1.1.57). Catalysed by 2-pyrone-4,6-dicarboxylate lactonase: AMYBAR_001329, AMYBAR_003142, AMYBAR_003806.
- 3-O-Methylgallate => Gallate. 3-O-Methylgallate + Tetrahydrofolate <=> Gallate + 5-Methyltetrahydrofolate (R09271, EC 2.1.1.341). Catalysed by vanillate/3-O-methylgallate O-demethylase: AMYBAR_002610, AMYBAR_002612.
- Gallate => (1E)-4-Oxobut-1-ene-1,2,4-tricarboxylate. Gallate + Oxygen <=> (1E)-4-Oxobut-1-ene-1,2,4-tricarboxylate (R09565, EC 1.13.11.8). Catalysed by protocatechuate 4,5-dioxygenase, alpha chain: AMYBAR_001161; protocatechuate 4,5-dioxygenase, beta chain: AMYBAR_002585.
- 3-O-Methylgallate => 4-Carboxy-2-hydroxy-6-methoxy-6-oxohexa-2,4-dienoate. 3-O-Methylgallate + Oxygen <=> 4-Carboxy-2-hydroxy-6-methoxy-6-oxohexa-2,4-dienoate (R09272, EC 1.13.11.8). Catalysed by protocatechuate 4,5-dioxygenase, alpha chain: AMYBAR_001161; protocatechuate 4,5-dioxygenase, beta chain: AMYBAR_002585.

[Other genes on the map]
- AMYBAR_003750: p-hydroxycinnamoyl CoA hydratase/lyase [K18383; EC 4.1.2.61]
- AMYBAR_004859: p-hydroxycinnamoyl CoA hydratase/lyase [K18383; EC 4.1.2.61]
